Organism: Granulicatella elegans ATCC 700633. Proteins placed by automatic annotation (unreviewed entries).

Sub-pathway: L-seryl-tRNA(Sec) from L-serine and tRNA(Sec)
Step 1 of 1: serine--tRNA ligase (EC 6.1.1.11). Genes: serS (HMPREF0446_00902, D0BLP9)
  tRNA(Sec) + L-serine + ATP = L-seryl-tRNA(Sec) + AMP + diphosphate + H(+) [RHEA:42580]
  tRNA(Ser) + L-serine + ATP = L-seryl-tRNA(Ser) + AMP + diphosphate + H(+) [RHEA:12292]

Pathway: selenocysteinyl-tRNA(Sec) biosynthesis (aminoacyl-trna biosynthesis) in Granulicatella elegans ATCC 700633.
